485880.11 (emmamglass/ProbioticsAndWomensHealth): Penicillin and cephalosporin biosynthesis
Organism: Pseudomonas kurunegalensis
3 reactions and 5 genes.
The model file names no subsystems; reactions are grouped by the subsystem or pathway that their identifiers have in BiGG, VMH, KEGG or MetaCyc, so a group may be only a fragment of its pathway.
Identifiers like amyy:YIM_39185 are KEGG genes, often of other species, which seem to stand in for this genome's matching genes.

- 7-Glutarylaminocephalosporanate + H2O <-> 7-ACA + Glutarate in the cytosol. (7R)-7-(4-carboxybutanamido)cephalosporanate amidohydrolase (EC 3.5.1.93), encoded by ag:AAF64242.
- L-Valine + H2O + 3 ATP + L-Cysteine + L-2-Aminoadipate -> ACV + 3 PPi + 3 AMP + 6 H+ in the cytosol. N-(5-Amino-5-Carboxypentanoyl)-L-Cysteinyl-D-Valine Synthase (EC 6.3.2.26), encoded by amyy:YIM_39185 or psuu:Psuf_059700.
- Penam + H2O <-> 6-Aminopenicillanate + Carboxylic acid in the cytosol. Penicillin amidohydrolase (EC 3.5.1.11), encoded by ppj:RK21_04784 or glj:GKIL_2080.

Genes: ag:AAF64242, amyy:YIM_39185, psuu:Psuf_059700, ppj:RK21_04784, glj:GKIL_2080